Pathway: Glutathione metabolism - Corynebacterium imitans
KEGG pathway cii00480
Organism: Corynebacterium imitans (Prokaryotes > Bacteria > Actinomycetota > Corynebacterium)
Derived from the reference map by orthology, which does not show that the pathway is active here.
Only part of this genome's gene assignments is listed here.
Class: Metabolism > Metabolism of other amino acids

Reactions:
  L-Glutamate => gamma-L-Glutamyl-L-cysteine. ATP + L-Glutamate + L-Cysteine <=> ADP + Orthophosphate + gamma-L-Glutamyl-L-cysteine (R00894, EC 6.3.2.2). Catalysed by glutamate---cysteine ligase / carboxylate-amine ligase: CIMIT_10390.
  Glutathione => Cys-Gly + L-Glutamate. Glutathione + H2O <=> Cys-Gly + L-Glutamate (R00494, EC 3.4.19.13). Catalysed by gamma-glutamyltranspeptidase / glutathione hydrolase: CIMIT_06140.
  Cys-Gly => Glycine + L-Cysteine. Cys-Gly + H2O <=> L-Cysteine + Glycine (R00899, EC 3.4.11.1, 3.4.11.2). Catalysed by leucyl aminopeptidase: CIMIT_08360; aminopeptidase N: CIMIT_09445.
  Glutathione + L-Amino acid => (5-L-Glutamyl)-L-amino acid + Cys-Gly. Glutathione + L-Amino acid <=> Cys-Gly + (5-L-Glutamyl)-L-amino acid (R01262, EC 2.3.2.2). Catalysed by gamma-glutamyltranspeptidase / glutathione hydrolase: CIMIT_06140.
  R-S-Glutathione => R-S-Cysteinylglycine + L-Glutamate. R-S-Glutathione + H2O <=> R-S-Cysteinylglycine + L-Glutamate (R03916, EC 2.3.2.2). Catalysed by gamma-glutamyltranspeptidase / glutathione hydrolase: CIMIT_06140.
  R-S-Cysteinylglycine => S-Substituted L-cysteine + Glycine. R-S-Cysteinylglycine + H2O <=> S-Substituted L-cysteine + Glycine (R04951, EC 3.4.11.1, 3.4.11.2). Catalysed by leucyl aminopeptidase: CIMIT_08360; aminopeptidase N: CIMIT_09445.
  NADP+ => NADPH. Isocitrate + NADP+ <=> 2-Oxoglutarate + CO2 + NADPH + H+ (R00267, EC 1.1.1.42). Catalysed by isocitrate dehydrogenase: CIMIT_02445.
  NADP+ => NADPH. 6-Phospho-D-gluconate + NADP+ <=> D-Ribulose 5-phosphate + CO2 + NADPH + H+ (R01528, EC 1.1.1.44). Catalysed by 6-phosphogluconate dehydrogenase: CIMIT_06220.
  NADP+ => NADPH. beta-D-Glucose 6-phosphate + NADP+ <=> D-Glucono-1,5-lactone 6-phosphate + NADPH + H+ (R02736, EC 1.1.1.363, 1.1.1.49). Catalysed by glucose-6-phosphate 1-dehydrogenase: CIMIT_06660.
